Organism: Prunus yedoensis var. nudiflora. Proteins placed by automatic annotation (unreviewed entries).

Member: chlorophyllase (EC 3.1.1.14). Genes: Pyn_06575 (A0A314ZQS3)
  a chlorophyll + H2O = a chlorophyllide + phytol + H(+) [RHEA:19605]
Other members. Genes: Pyn_23022 (A0A314YCX9)

Pathway: chlorophyll degradation (porphyrin-containing compound metabolism) in Prunus yedoensis var. nudiflora.
